Peptidoglycan biosynthesis in Cryobacterium serini

Class: Cell wall biogenesis. Proteins placed by automatic annotation (unreviewed entries).

Member: D-alanine--D-alanine ligase (EC 6.3.2.4). Genes: ddl (E3T51_05590, A0A4R9BQ50), ddl (E3T51_04410, A0A4R9BS46)
  2 D-alanine + ATP = D-alanyl-D-alanine + ADP + phosphate + H(+) [RHEA:11224]
Member: UDP-N-acetylmuramate dehydrogenase (EC 1.3.1.98). Genes: murB (E3T51_12455, A0A4R9BJR8)
  UDP-N-acetyl-alpha-D-muramate + NADP(+) = UDP-N-acetyl-3-O-(1-carboxyvinyl)-alpha-D-glucosamine + NADPH + H(+) [RHEA:12248]
Member: glutamate racemase (EC 5.1.1.3). Genes: murI (E3T51_11085, A0A4R9BL58)
  L-glutamate = D-glutamate [RHEA:12813]
Member: UDP-N-acetylmuramoyl-L-alanine--D-glutamate ligase (EC 6.3.2.9). Genes: murD (E3T51_15980, A0A4R9BHI1)
  UDP-N-acetyl-alpha-D-muramoyl-L-alanine + D-glutamate + ATP = UDP-N-acetyl-alpha-D-muramoyl-L-alanyl-D-glutamate + ADP + phosphate + H(+) [RHEA:16429]
Member: UDP-N-acetylglucosamine 1-carboxyvinyltransferase (EC 2.5.1.7). Genes: murA (E3T51_05575, A0A4R9BRR0)
  phosphoenolpyruvate + UDP-N-acetyl-alpha-D-glucosamine = UDP-N-acetyl-3-O-(1-carboxyvinyl)-alpha-D-glucosamine + phosphate [RHEA:18681]
Member: UDP-N-acetylmuramate--L-alanine ligase (EC 6.3.2.8). Genes: murC (E3T51_15965, A0A4V3IWE6)
  UDP-N-acetyl-alpha-D-muramate + L-alanine + ATP = UDP-N-acetyl-alpha-D-muramoyl-L-alanine + ADP + phosphate + H(+) [RHEA:23372]
Member: UDP-N-acetylmuramoyl-tripeptide--D-alanyl-D-alanine ligase (EC 6.3.2.10). Genes: murF (E3T51_15990, A0A4R9BIB1)
  D-alanyl-D-alanine + UDP-N-acetyl-alpha-D-muramoyl-L-alanyl-gamma-D-glutamyl-meso-2,6-diaminopimelate + ATP = UDP-N-acetyl-alpha-D-muramoyl-L-alanyl-gamma-D-glutamyl-meso-2,6-diaminopimeloyl-D-alanyl-D-alanine + ADP + phosphate + H(+) [RHEA:28374]
Member: phospho-N-acetylmuramoyl-pentapeptide-transferase (EC 2.7.8.13). Genes: mraY (E3T51_15985, A0A4R9BHD2)
  UDP-N-acetyl-alpha-D-muramoyl-L-alanyl-gamma-D-glutamyl-meso-2,6-diaminopimeloyl-D-alanyl-D-alanine + di-trans,octa-cis-undecaprenyl phosphate = di-trans,octa-cis-undecaprenyl diphospho-N-acetyl-alpha-D-muramoyl-L-alanyl-D-glutamyl-meso-2,6-diaminopimeloyl-D-alanyl-D-alanine + UMP [RHEA:28386]
Member: undecaprenyldiphospho-muramoylpentapeptide beta-N-acetylglucosaminyltransferase (EC 2.4.1.227). Genes: murG (E3T51_15970, A0A4R9BJR6)
  di-trans,octa-cis-undecaprenyl diphospho-N-acetyl-alpha-D-muramoyl-L-alanyl-D-glutamyl-meso-2,6-diaminopimeloyl-D-alanyl-D-alanine + UDP-N-acetyl-alpha-D-glucosamine = di-trans,octa-cis-undecaprenyl diphospho-[N-acetyl-alpha-D-glucosaminyl-(1->4)]-N-acetyl-alpha-D-muramoyl-L-alanyl-D-glutamyl-meso-2,6-diaminopimeloyl-D-alanyl-D-alanine + UDP + H(+) [RHEA:31227]
Member: lipid II isoglutaminyl synthase (glutamine-hydrolyzing) (EC 6.3.5.13); glutaminase (EC 3.5.1.2). Genes: gatD (E3T51_08035, A0A4R9BRQ2)
  beta-D-GlcNAc-(1->4)-Mur2Ac(oyl-L-Ala-gamma-D-Glu-L-Lys-D-Ala-D-Ala)-di-trans,octa-cis-undecaprenyl diphosphate + L-glutamine + ATP + H2O = beta-D-GlcNAc-(1->4)-Mur2Ac(oyl-L-Ala-D-isoglutaminyl-L-Lys-D-Ala-D-Ala)-di-trans,octa-cis-undecaprenyl diphosphate + L-glutamate + ADP + phosphate + H(+) [RHEA:57928]
  L-glutamine + H2O = L-glutamate + NH4(+) [RHEA:15889]
Other members. Genes: murE (E3T51_15995, A0A4R9BJH2)
